S-adenosyl-L-methionine biosynthesis in Paraphaeosphaeria sporulosa

Class: Amino-acid biosynthesis. Proteins placed by automatic annotation (unreviewed entries).

Sub-pathway: S-adenosyl-L-methionine from L-methionine
Step 1 of 1: methionine adenosyltransferase (EC 2.5.1.6). Genes: CC84DRAFT_1188128 (A0A177C9I8)
  L-methionine + ATP + H2O = S-adenosyl-L-methionine + phosphate + diphosphate [RHEA:21080]

Not placed at a step:
Other members. Genes: CC84DRAFT_1147557 (A0A177CBM5)
